Pathway: Glycerolipid metabolism - Streptomyces qaidamensis
KEGG pathway stsi00561
Organism: Streptomyces qaidamensis (Prokaryotes > Bacteria > Actinomycetota > Streptomyces)
The steps and any description are KEGG's general ones. This genome's genes are matched to them by orthology.
Class: Metabolism > Lipid metabolism

[Reactions]
1-Acyl-sn-glycerol 3-phosphate => Phosphatidate. Phosphatidate + CoA <=> 1-Acyl-sn-glycerol 3-phosphate + Acyl-CoA (R02241, EC 2.3.1.51). Catalysed by 1-acyl-sn-glycerol-3-phosphate acyltransferase: A4E84_06025, A4E84_07770, A4E84_08860, A4E84_10955.
1,2-Diacyl-sn-glycerol => Triacylglycerol. Triacylglycerol + CoA <=> 1,2-Diacyl-sn-glycerol + Acyl-CoA (R02251, EC 2.3.1.20). Catalysed by wax synthase / diacylglycerol O-acyltransferase: A4E84_35580, A4E84_36600.
sn-Glycerol 3-phosphate => Glycerol. sn-Glycerol 3-phosphate + H2O <=> Glycerol + Orthophosphate (R00841, EC 3.1.3.21). Catalysed by glycerol-1-phosphatase: A4E84_09000.
Glycerol => sn-Glycerol 3-phosphate. ATP + Glycerol <=> ADP + sn-Glycerol 3-phosphate (R00847, EC 2.7.1.30). Catalysed by glycerol kinase: glpK (A4E84_06870), glpK (A4E84_08275).
1,2-Diacyl-sn-glycerol => Phosphatidate. ATP + 1,2-Diacyl-sn-glycerol <=> ADP + Phosphatidate (R02240, EC 2.7.1.107). Catalysed by diacylglycerol kinase (ATP): A4E84_08130.
Digalactosyl-diacylglycerol => 1,2-Diacyl-3-beta-D-galactosyl-sn-glycerol. Digalactosyl-diacylglycerol + H2O <=> 1,2-Diacyl-3-beta-D-galactosyl-sn-glycerol + D-Galactose (R04470, EC 3.2.1.22). Catalysed by alpha-galactosidase: A4E84_04785, A4E84_14775, A4E84_34815.
Glycerone => Glycerone phosphate. Phosphoenolpyruvate + Glycerone <=> Pyruvate + Glycerone phosphate (R01012, EC 2.7.1.121). Catalysed by phosphoenolpyruvate---glycerone phosphotransferase subunit DhaK: A4E84_03435; phosphoenolpyruvate---glycerone phosphotransferase subunit DhaL: A4E84_03440; phosphoenolpyruvate---glycerone phosphotransferase subunit DhaM: A4E84_03445.
D-Glyceraldehyde <=> D-Glycerate. D-Glyceraldehyde + NAD+ + H2O <=> D-Glycerate + NADH + H+ (R01752, EC 1.2.1.3). Catalysed by aldehyde dehydrogenase (NAD+): A4E84_03710, A4E84_08555, A4E84_12050, A4E84_22605, A4E84_25380, A4E84_35915, A4E84_39590.
D-Glycerate => 2-Phospho-D-glycerate. D-Glycerate + ATP <=> 2-Phospho-D-glycerate + ADP (R08572, EC 2.7.1.165). Catalysed by glycerate 2-kinase: A4E84_11085, A4E84_33235.
Glycerol <=> D-Glyceraldehyde. Glycerol + NADP+ <=> D-Glyceraldehyde + NADPH + H+ (R01041, EC 1.1.1.2). Catalysed by alcohol dehydrogenase (NADP+): A4E84_25500.
